Organism: Stackebrandtia albiflava. Proteins placed by automatic annotation (unreviewed entries).

Sub-pathway: CoA from (R)-pantothenate
Step 1 of 5: pantothenate kinase (EC 2.7.1.33). Genes: coaX (LX16_2387, A0A562V166)
  (R)-pantothenate + ATP = (R)-4'-phosphopantothenate + ADP + H(+) [RHEA:16373]
Step 3 of 5: phosphopantothenoylcysteine decarboxylase (EC 4.1.1.36); phosphopantothenate--cysteine ligase (CTP) (EC 6.3.2.5). Genes: coaBC (LX16_1472, A0A562VD33)
  N-[(R)-4-phosphopantothenoyl]-L-cysteine + H(+) = (R)-4'-phosphopantetheine + CO2 [RHEA:16793]
  (R)-4'-phosphopantothenate + L-cysteine + CTP = N-[(R)-4-phosphopantothenoyl]-L-cysteine + CMP + diphosphate + H(+) [RHEA:19397]
Step 4 of 5: pantetheine-phosphate adenylyltransferase (EC 2.7.7.3). Genes: coaD (LX16_0506, A0A562VAC4)
  (R)-4'-phosphopantetheine + ATP + H(+) = 3'-dephospho-CoA + diphosphate [RHEA:19801]
Step 5 of 5: dephospho-CoA kinase (EC 2.7.1.24). Genes: coaE (LX16_1418, A0A562VCU3)
  3'-dephospho-CoA + ATP = ADP + CoA + H(+) [RHEA:18245]

Pathway: coenzyme A biosynthesis (cofactor biosynthesis) in Stackebrandtia albiflava.
